Toll and Imd signaling pathway - Anopheles darlingi (American malaria mosquito)
KEGG pathway adar04624
Organism: Anopheles darlingi (American malaria mosquito) (Eukaryotes > Animals > Insects > Diptera)
Genes are placed on KEGG's reference pathway by orthology. The organism may not use every step.
Only part of this genome's gene assignments is listed here.
Class: Organismal Systems > Immune system

Insects, such as Drosophila, have evolved complex mechanisms to combat microbial infection. TOLL and IMD pathways are responsible for the immune response that functions through the production of antimicrobial peptides (AMPs). The TOLL pathway mainly detects fungi, Gram-positive bacteria and virulence factors (proteases et al.). Activation of the TOLL pathway results in degradation of Cactus and localization of Dorsal and Dif to the nucleus. On the other hand, the IMD pathway responses to Gram-negative bacteria and leads to the activation of Relish. Dorsal, Dif and Relish induce the transcriptional up-regulation of AMPs in the nucleus.

[Interactions and regulation (reference wiring, genes placed by orthology)]
- 125948545 [IRAK4] binds 125947949 [IRAK1].
- 125947949 [IRAK1] activates cact by phosphorylation.
- slmb activates cact by ubiquitination.
- Duox activates Hydrogen peroxide.
- Mekk1 activates lic by phosphorylation.
- lic activates 125956995 [P38] by phosphorylation.
- Uev1A binds 125957094 [UBE2N].
- Diap2 binds 125957094 [UBE2N].
- Diap2 binds 125953342 [CASP8] (ubiquitination).
- 125953342 [CASP8] binds 125954503 [FADD].
- Tak1 activates 125948147 [MAP2K7] by phosphorylation.
- IKKbeta activates Rel by phosphorylation.
- casp inhibits Rel.
- Rel activates PGRP-LB.

[Genes]
- 125954503: FAS-associated death domain protein [K02373]
- Rel (125956849): nuclear factor NF-kappa-B p105 subunit [K02580]
- slmb (125948125): F-box and WD-40 domain protein 1/11 [K03362]
- 125953342: caspase 8 [K04398; EC 3.4.22.61]
- Tak1 (125951133): mitogen-activated protein kinase kinase kinase 7 [K04427; EC 2.7.11.25]
- Mekk1 (125949109): mitogen-activated protein kinase kinase kinase 4 [K04428; EC 2.7.11.25]
- 125948147: mitogen-activated protein kinase kinase 7 [K04431; EC 2.7.12.2]
- lic (125954539): mitogen-activated protein kinase kinase 3 [K04432; EC 2.7.12.2]
- 125956995: p38 MAP kinase [K04441; EC 2.7.11.24]
- Jra (125957667): transcription factor AP-1 [K04448]
- 125947949: interleukin-1 receptor-associated kinase 1 [K04730; EC 2.7.11.1]
- 125948545: interleukin-1 receptor-associated kinase 4 [K04733; EC 2.7.11.1]
- cact (125950390): NF-kappa-B inhibitor alpha [K04734]
- IKKbeta (125950075): inhibitor of nuclear factor kappa-B kinase subunit beta [K07209; EC 2.7.11.10]
- kay (125947986): fos-like antigen, invertebrate [K09031]
- 125957094: ubiquitin-conjugating enzyme E2 N [K10580; EC 2.3.2.23]
- Uev1A (125957106): ubiquitin-conjugating enzyme E2 variant [K10704]
- Duox (125950488): dual oxidase [K13411; EC 1.6.3.1, 1.11.1.-]
- Diap2 (125956291): baculoviral IAP repeat-containing protein 2/3 [K16060]
- 125956992: serine protease persephone [K20671; EC 3.4.21.-]
- spz5 (125955692): protein spaetzle [K20694]
- GNBP1 (125956865): gram-negative bacteria-binding protein 1 [K20697]
- casp (125955798): FAS-associated factor 1 [K20703]
- PGRP-LB (125952780): peptidoglycan-recognition protein LB [K24076; EC 3.5.1.28]
- 125957800: peptidoglycan recognition protein LD [K24093]
